Organism: Methylobacterium phyllostachyos. Proteins placed by automatic annotation (unreviewed entries).

Sub-pathway: malonyl-CoA from acetyl-CoA
Step 1 of 1: biotin carboxylase (EC 6.3.4.14). Genes: SAMN05216360_11729 (A0A1H0HV89)
  N(6)-biotinyl-L-lysyl-[protein] + hydrogencarbonate + ATP = N(6)-carboxybiotinyl-L-lysyl-[protein] + ADP + phosphate + H(+) [RHEA:13501]
Step 1 of 1: acetyl-CoA carboxytransferase (EC 2.1.3.15). Genes: accD (SAMN05216360_104254, A0A1G9X681), accA (SAMN05216360_1207, A0A1H0IRK1)
  N(6)-carboxybiotinyl-L-lysyl-[protein] + acetyl-CoA = N(6)-biotinyl-L-lysyl-[protein] + malonyl-CoA [RHEA:54728]

Pathway: malonyl-CoA biosynthesis (lipid metabolism) in Methylobacterium phyllostachyos.
